Organism: Mus musculus
Source: Rat Genome Database disease ontology annotations
Evidence codes: ISO sequence orthology

Genes annotated directly (1):
- Ldb3 (LIM domain binding 3): ISO from OMIM; ISO from ClinVar PMID:11696561

Disease: myofibrillar myopathy 4
A myofibrillar myopathy that has material basis in heterozygous mutation in the ZASP gene on chromosome 10.
Identifier: DOID:0080095
Synonyms: MARKESBERY-GRIGGS DISTAL MYOPATHY; MFM4; zaspopathy
Parent terms: is a autosomal dominant disease; is a myofibrillar myopathy
